Pathway: Pyrimidine metabolism - Mycoplasmopsis columbinasalis
KEGG pathway mcob00240
Organism: Mycoplasmopsis columbinasalis (Prokaryotes > Bacteria > Mycoplasmatota > Mycoplasmopsis)
Derived from the reference map by orthology, which does not show that the pathway is active here.
Class: Metabolism > Nucleotide metabolism

## Pyrimidine ribonucleotide biosynthesis, UMP => UDP/UTP,CDP/CTP (module M00052, partly present)
Step 1: UMP <=> UDP. ATP + UMP <=> ADP + UDP (R00158, EC 2.7.4.22). Catalysed by uridylate kinase: pyrH (NCTC10184_00397).
Step 2: UDP <=> UTP. Reaction R00156. No gene is listed for this step.
Step 3: UTP => CTP. ATP + UTP + Ammonia <=> ADP + Orthophosphate + CTP (R00571, EC 6.3.4.2). Catalysed by CTP synthase: pyrG (NCTC10184_00149). Alternatively: ATP + UTP + L-Glutamine + H2O <=> ADP + Orthophosphate + CTP + L-Glutamate (R00573, EC 6.3.4.2). Catalysed by CTP synthase: pyrG.
Step 4: CTP <=> CDP. Reaction R00570. No gene is listed for this step.

## Further reactions
- dTMP => dTDP. ATP + dTMP <=> ADP + dTDP (R02094, EC 2.7.4.9). Catalysed by dTMP kinase: MCYN0832 (NCTC10184_00655).
- Uracil => UMP. UMP + Diphosphate <=> Uracil + 5-Phospho-alpha-D-ribose 1-diphosphate (R00966, EC 2.4.2.9). Catalysed by uracil phosphoribosyltransferase: upp (NCTC10184_00137).
- Uridine <=> Uracil. Uridine + Orthophosphate <=> Uracil + alpha-D-Ribose 1-phosphate (R01876, EC 2.4.2.2). Catalysed by pyrimidine-nucleoside phosphorylase: pdp (NCTC10184_00020).
- dUMP => dUDP. ATP + dUMP <=> ADP + dUDP (R02098, EC 2.7.4.9). Catalysed by dTMP kinase: MCYN0832.
- Deoxyuridine => dUMP. ATP + Deoxyuridine <=> ADP + dUMP (R02099, EC 2.7.1.21). Catalysed by thymidine kinase: tdk (NCTC10184_00412).
- Deoxyuridine <=> Uracil. Deoxyuridine + Orthophosphate <=> Uracil + 2-Deoxy-D-ribose 1-phosphate (R02484, EC 2.4.2.2). Catalysed by pyrimidine-nucleoside phosphorylase: pdp.
- Thymidine => dTMP. ATP + Thymidine <=> ADP + dTMP (R01567, EC 2.7.1.21). Catalysed by thymidine kinase: tdk.
- Thymidine <=> Thymine + 2-Deoxy-D-ribose 1-phosphate. Thymidine + Orthophosphate <=> Thymine + 2-Deoxy-D-ribose 1-phosphate (R01570, EC 2.4.2.2). Catalysed by pyrimidine-nucleoside phosphorylase: pdp.
- Cytosine <=> Cytidine. Cytidine + Orthophosphate <=> Cytosine + alpha-D-Ribose 1-phosphate (R02296, EC 2.4.2.2). Catalysed by pyrimidine-nucleoside phosphorylase: pdp.
- CMP <=> CDP. ATP + CMP <=> ADP + CDP (R00512, EC 2.7.4.25). Catalysed by CMP/dCMP kinase: cmk (NCTC10184_00472).
- dCMP <=> dCDP. ATP + dCMP <=> ADP + dCDP (R01665, EC 2.7.4.25). Catalysed by CMP/dCMP kinase: cmk.
- Deoxycytidine => Deoxyuridine. Deoxycytidine + H2O <=> Deoxyuridine + Ammonia (R02485, EC 3.5.4.5). Catalysed by cytidine deaminase: cdd (NCTC10184_00244).
- Cytidine => Uridine. Cytidine + H2O <=> Uridine + Ammonia (R01878, EC 3.5.4.5). Catalysed by cytidine deaminase: cdd.
- 2',3'-Cyclic UMP => 3'-UMP. 2',3'-Cyclic UMP + H2O <=> 3'-UMP (R03538, EC 3.1.4.16). Catalysed by 2',3'-cyclic-nucleotide 2'-phosphodiesterase: NCTC10184_00217.
- 2',3'-Cyclic CMP => 3'-CMP. 2',3'-Cyclic CMP + H2O <=> 3'-CMP (R03929, EC 3.1.4.16). Catalysed by 2',3'-cyclic-nucleotide 2'-phosphodiesterase: NCTC10184_00217.

## Compounds on the reference map, across all species
UDP; DNA; RNA; CMP; CTP; L-Glutamine; UTP; Urea; beta-Alanine; UMP; Uracil; CDP; 5-Phospho-alpha-D-ribose 1-diphosphate; Carbamoyl phosphate; Thymine; Thymidine; 3-Oxopropanoate; dCMP; Orotate; Uridine; (S)-Dihydroorotate; dTDP; dTMP; dUMP; Cytosine; Malonate; 5,6-Dihydrouracil; N-Carbamoyl-L-aspartate; dCTP; dTTP; dUTP; Cytidine; Deoxyuridine; 2-Deoxy-D-ribose 1-phosphate; dCDP; Barbiturate; Deoxycytidine; 3',5'-Cyclic CMP; 3-Hydroxypropanoate; Orotidine 5'-phosphate; Pseudouridine 5'-phosphate; (R)-3-Amino-2-methylpropanoate; dUDP; 3'-UMP; Carbamate; Pseudouridine; Methylmalonate; 2',3'-Cyclic CMP; 2',3'-Cyclic UMP; 5-Methylcytosine; 3-Ureidopropionate; 5-Hydroxymethyldeoxycytidylate; 5-Methylbarbiturate; 3'-CMP; P1,P4-Bis(5'-uridyl) tetraphosphate; 2'-Deoxy-5-hydroxymethylcytidine-5'-diphosphate; 2'-Deoxy-5-hydroxymethylcytidine-5'-triphosphate; 3-Oxo-3-ureidopropanoate; (Z)-3-Ureidoacrylate peracid; (Z)-3-Peroxyaminoacrylate; Aminoacrylate; Ureidoacrylate; 3-Oxo-3-ureidoisobutyrate; (R)-5,6-Dihydrothymine; (R)-3-Ureidoisobutyrate; 3',5'-Cyclic UMP

## Related pathways
- Pentose phosphate pathway; Arginine biosynthesis; Valine, leucine and isoleucine degradation
